Pathway: Cobalamin transport and metabolism - Tessaracoccus flavus
KEGG pathway tfl04980
Organism: Tessaracoccus flavus (Prokaryotes > Bacteria > Actinomycetota > Tessaracoccus)
Derived from the reference map by orthology, which does not show that the pathway is active here.
Class: Organismal Systems > Digestive system

Interactions and regulation (reference wiring, genes placed by orthology)
- Key: -> activation, -| inhibition, => induced expression, =| repressed expression, --- binding, -+- dissociation, ..> indirect effect, -/- lost interaction, ... state change.
- RPIT_06650 [MMAB] -> Cob(II)alamin (binding/association)
- Cobamide coenzyme -> RPIT_12590 [MUT]/RPIT_12595 [MUT]
- Cobamide coenzyme --- RPIT_12675 [MMAA]
- RPIT_12675 [MMAA] --- RPIT_12590 [MUT]/RPIT_12595 [MUT]

Genes
- RPIT_06650: ATP:cob(I)alamin adenosyltransferase [K00798; EC 2.5.1.17]
- RPIT_12675: ATPase/protein kinase [K07588; EC 3.6.5.-]
- RPIT_12590: methylmalonyl-CoA mutase small subunit [K01847; EC 5.4.99.2]
- RPIT_12595: methylmalonyl-CoA mutase [K01847; EC 5.4.99.2]
- RPIT_06120: methionine synthase [K00548; EC 2.1.1.13]
